Target: Xcl1
Organism: Mus musculus (translated from human by orthology)
Evidence: text mining, prediction, high-throughput screens or automatic expansion of pathway diagrams; not curated as such by hand
Identifier: P47993
Protein name: Lymphotactin

Text-mined or predicted regulation:
Nfatc2 (Nuclear factor of activated T-cells, cytoplasmic 2) induces transcription of Xcl1 [ExTRI, GEREDB; PMID 10477599]
Transcription factors without a cited paper, each regulates transcription of Xcl1: Cebpa, Ctcf, Ets1, Fos, Foxa1, Gata3, Hnf4a, Mitf, Prdm14, Sox2, Stat1, Tal1, Tfap2c, Znf263 [PAZAR, DoRothEA confidence D]; Ep300 [ENCODE-distal]